UMP biosynthesis via de novo pathway in Lutibacter oceani

Class: Pyrimidine metabolism. Proteins placed by automatic annotation (unreviewed entries).

Sub-pathway: (S)-dihydroorotate from bicarbonate
Step 1 of 3: carbamoyl-phosphate synthase (glutamine-hydrolyzing) (EC 6.3.5.5); glutaminase (EC 3.5.1.2). Genes: carA (BX611_2040, A0A3D9RLG8)
  hydrogencarbonate + L-glutamine + 2 ATP + H2O = carbamoyl phosphate + L-glutamate + 2 ADP + phosphate + 2 H(+) [RHEA:18633]
  L-glutamine + H2O = L-glutamate + NH4(+) [RHEA:15889]
Step 2 of 3: aspartate carbamoyltransferase (EC 2.1.3.2). Genes: pyrB (BX611_0184, A0A3D9RSG5)
  carbamoyl phosphate + L-aspartate = N-carbamoyl-L-aspartate + phosphate + H(+) [RHEA:20013]

Sub-pathway: orotate from (S)-dihydroorotate (quinone route)
Step 1 of 1: dihydroorotate dehydrogenase (quinone) (EC 1.3.5.2). Genes: pyrD (BX611_1130, A0A3D9RY55)
  (S)-dihydroorotate + a quinone = orotate + a quinol [RHEA:30187]

Sub-pathway: UMP from orotate
Step 1 of 2: orotate phosphoribosyltransferase (EC 2.4.2.10). Genes: pyrE (BX611_0168, A0A3D9RSF1)
  orotidine 5'-phosphate + diphosphate = orotate + 5-phospho-alpha-D-ribose 1-diphosphate [RHEA:10380]
Step 2 of 2: orotidine-5'-phosphate decarboxylase (EC 4.1.1.23). Genes: pyrF (BX611_1978, A0A3D9RT83)
  orotidine 5'-phosphate + H(+) = UMP + CO2 [RHEA:11596]
